Organism: Halomonas nitroreducens. Proteins placed by automatic annotation (unreviewed entries).

Sub-pathway: glutaryl-CoA from L-lysine
Step 6 of 6: dihydrolipoyllysine-residue succinyltransferase (EC 2.3.1.61). Genes: odhB (EKG36_15970, A0A431V0A6)
  N(6)-[(R)-dihydrolipoyl]-L-lysyl-[protein] + succinyl-CoA = N(6)-[(R)-S(8)-succinyldihydrolipoyl]-L-lysyl-[protein] + CoA [RHEA:15213]

Pathway: L-lysine degradation via saccharopine pathway (amino-acid degradation) in Halomonas nitroreducens.
